RNA biosynthesis > RNA polymerase II-dependent transcription > transcription co-activation > MEDIATOR complex > other components > component MED25
Durio zibethinus, MapMan bin assignment (PLAZA 5.0)

Identifier: 15.3.4.4.5.1
Parent bin: RNA biosynthesis > RNA polymerase II-dependent transcription > transcription co-activation > MEDIATOR complex > other components

Genes assigned to this bin (1):
- Duzib251G0734
